Riboflavin metabolism - Syntrophomonas wolfei
KEGG pathway swo00740
Organism: Syntrophomonas wolfei (Prokaryotes > Bacteria > Clostridia > Syntrophomonas)
Derived from the reference map by orthology, which does not show that the pathway is active here.
Class: Metabolism > Metabolism of cofactors and vitamins

Riboflavin biosynthesis, plants and bacteria, GTP => riboflavin/FMN/FAD (module M00125, partly present)
1. GTP => 2,5-Diamino-6-(5-phospho-D-ribosylamino)pyrimidin-4(3H)-one. GTP + 4 H2O <=> Formate + 2,5-Diamino-6-(5-phospho-D-ribosylamino)pyrimidin-4(3H)-one + 2 Orthophosphate (R00425, EC 3.5.4.25). Catalysed by 3,4-dihydroxy 2-butanone 4-phosphate synthase / GTP cyclohydrolase II: Swol_1220.
2. 2,5-Diamino-6-(5-phospho-D-ribosylamino)pyrimidin-4(3H)-one => 5-Amino-6-(5'-phosphoribosylamino)uracil. 2,5-Diamino-6-(5-phospho-D-ribosylamino)pyrimidin-4(3H)-one + H2O <=> 5-Amino-6-(5'-phosphoribosylamino)uracil + Ammonia (R03459, EC 3.5.4.26). Catalysed by diaminohydroxyphosphoribosylaminopyrimidine deaminase / 5-amino-6-(5-phosphoribosylamino)uracil reductase: Swol_1222.
3. 5-Amino-6-(5'-phosphoribosylamino)uracil => 5-Amino-6-(5'-phospho-D-ribitylamino)uracil. 5-Amino-6-(5'-phospho-D-ribitylamino)uracil + NADP+ <=> 5-Amino-6-(5'-phosphoribosylamino)uracil + NADPH + H+ (R03458, EC 1.1.1.193). Catalysed by diaminohydroxyphosphoribosylaminopyrimidine deaminase / 5-amino-6-(5-phosphoribosylamino)uracil reductase: Swol_1222.
4. 5-Amino-6-(5'-phospho-D-ribitylamino)uracil => 5-Amino-6-(1-D-ribitylamino)uracil. Reaction R07280. No gene is listed for this step.
5. New starting compound: D-Ribulose 5-phosphate => L-3,4-Dihydroxybutan-2-one 4-phosphate. D-Ribulose 5-phosphate <=> L-3,4-Dihydroxybutan-2-one 4-phosphate + Formate (R07281, EC 4.1.99.12). Catalysed by 3,4-dihydroxy 2-butanone 4-phosphate synthase / GTP cyclohydrolase II: Swol_1220.
6. 5-Amino-6-(1-D-ribitylamino)uracil + L-3,4-Dihydroxybutan-2-one 4-phosphate => 6,7-Dimethyl-8-(D-ribityl)lumazine. 5-Amino-6-(1-D-ribitylamino)uracil + L-3,4-Dihydroxybutan-2-one 4-phosphate <=> 6,7-Dimethyl-8-(D-ribityl)lumazine + 2 H2O + Orthophosphate (R04457, EC 2.5.1.78). Catalysed by 6,7-dimethyl-8-ribityllumazine synthase: Swol_1219.
7. 6,7-Dimethyl-8-(D-ribityl)lumazine => Riboflavin. 2 6,7-Dimethyl-8-(D-ribityl)lumazine <=> Riboflavin + 5-Amino-6-(1-D-ribitylamino)uracil (R00066, EC 2.5.1.9). Catalysed by riboflavin synthase: Swol_1221.
8. Riboflavin => FMN. ATP + Riboflavin <=> ADP + FMN (R00549, EC 2.7.1.26). Catalysed by riboflavin kinase / FMN adenylyltransferase: Swol_0904.
9. FMN => FAD. ATP + FMN <=> Diphosphate + FAD (R00161, EC 2.7.7.2). Catalysed by riboflavin kinase / FMN adenylyltransferase: Swol_0904.

Further reactions
- Dimethylallyl phosphate + Reduced FMN => Prenylated FMNH2. Dimethylallyl phosphate + Reduced FMN <=> Prenylated FMNH2 + Orthophosphate (R11225, EC 2.5.1.129). Catalysed by flavin prenyltransferase: Swol_0679.
- Dimethylallyl diphosphate => Dimethylallyl phosphate. Dimethylallyl diphosphate + H2O <=> Dimethylallyl phosphate + Orthophosphate (R12896, EC 3.6.1.-). Catalysed by ADP-ribose diphosphatase: Swol_0597.
- Prenol => Dimethylallyl phosphate. Prenol + ATP <=> Dimethylallyl phosphate + ADP (R12897, EC 2.7.1.-). Catalysed by hydroxyethylthiazole kinase: Swol_0640.
